Organism: Liquorilactobacillus uvarum DSM 19971. Proteins placed by automatic annotation (unreviewed entries).

Sub-pathway: D-glyceraldehyde 3-phosphate and glycerone phosphate from D-tagatose 6-phosphate
Step 1 of 2: tagatose-6-phosphate kinase (EC 2.7.1.144). Genes: FD20_GL001877 (A0A0R1QBL3)
  D-tagatofuranose 6-phosphate + ATP = D-tagatofuranose 1,6-bisphosphate + ADP + H(+) [RHEA:12420]

Pathway: D-tagatose 6-phosphate degradation (carbohydrate metabolism) in Liquorilactobacillus uvarum DSM 19971.
